Clusters of the STRING functional association network
Organism: Acinetobacter gerneri

Mixed, incl. Protein of unknown function DUF2939, and Methyltransferase domain: F960_03414; F960_03413; F960_03412; F960_03411; F960_03410
Mixed, incl. RraB-like superfamily, and uroporphyrin-III C-methyltransferase activity: F960_00373; F960_03422; F960_03421; F960_03420; F960_03419
Mixed, incl. Amino acid ABC transporter, permease protein, 3-TM domain, and Ligand-gated channel activity: F960_01976; F960_01975; F960_01974; F960_01973; F960_04036; F960_04037; F960_02409; F960_02408; F960_02407; F960_02406; F960_02405; F960_02354; F960_02353; pdxB; F960_02351; F960_02350; F960_02349; F960_02348; F960_02347
Mixed, incl. Amino acid ABC transporter, permease protein, 3-TM domain, and Ligand-gated channel activity: F960_01976; F960_01975; F960_01974; F960_01973; F960_02354; F960_02353; pdxB; F960_02351; F960_02350; F960_02349; F960_02348; F960_02347
Ligand-gated channel activity, and Amino acid ABC transporter, permease protein, 3-TM domain: F960_02351; F960_02350; F960_02349; F960_02348; F960_02347
Peptide transport: F960_02409; F960_02408; F960_02407; F960_02406; F960_02405
Mixed, incl. Sodium:dicarboxylate symporter, and DUF34/NIF3 superfamily: F960_02551; F960_00169; F960_00168; F960_00586; F960_02282; F960_02281; F960_02280; F960_02279; F960_02278; F960_01800; F960_01802; F960_01803; F960_01804; F960_01772; F960_01744; F960_01743; F960_01135; F960_01134; F960_01133; F960_01132; F960_01131; F960_03970; F960_02471; gltP
Mixed, incl. Sodium:dicarboxylate symporter, and Endonuclease/exonuclease/phosphatase: F960_00586; F960_01800; F960_01772; F960_01744; F960_01743; F960_01135; F960_01134; F960_01133; F960_01132; F960_01131; F960_03970
Sodium:dicarboxylate symporter, and Endonuclease/exonuclease/phosphatase: F960_00586; F960_01800; F960_01772; F960_01744; F960_01743; F960_03970
Mixed, incl. Sodium:neurotransmitter symporter superfamily, and Aldehyde dehydrogenase, glutamic acid active site: F960_01135; F960_01134; F960_01133; F960_01132; F960_01131
Mostly uncharacterized, incl. Nitronate monooxygenase, and Prokaryotic cytochrome b561: F960_02551; F960_00169; F960_00168; F960_02282; F960_02281; F960_02280; F960_02279; F960_02278; F960_01802; F960_01803; F960_01804
Mixed, incl. Nitronate monooxygenase, and Prokaryotic cytochrome b561: F960_00169; F960_00168; F960_01802; F960_01803; F960_01804
Mixed, incl. Magnesium ion transmembrane transporter activity: F960_02282; F960_02281; F960_02280; F960_02279; F960_02278
Mixed, incl. Protein folding, and Ankyrin repeat-containing domain superfamily: alaS; F960_04201; F960_04226; F960_00138; F960_04115; F960_04110; F960_03865; grpE; dnaK; F960_02156; dnaJ; F960_01740; rapA; F960_01724; F960_01098; F960_01097; F960_01096; ftsH; clpB; groS; groL; hscA; F960_00708; F960_00745; F960_04031; F960_04032; F960_04033; F960_04034; F960_04035; F960_03409; F960_00923; F960_03650; F960_03724; htpG; clpP; clpX; F960_00492; F960_02458
Mixed, incl. Pertussis, and PapD-like superfamily: GCA_000747725_00244; F960_00578; F960_00579; F960_00580; F960_00581; F960_00582; F960_00583; F960_01795; F960_01794; F960_01793; F960_01062; F960_01063; F960_01064; F960_01065; F960_00197; F960_00196; F960_03905; F960_03904; F960_03903; F960_03198; F960_03199; F960_03200; F960_03201; F960_03202; F960_02643; F960_02642; F960_02641; F960_02640; F960_02639; F960_04116; F960_03619; F960_03853; F960_03852; F960_03851; F960_03850; F960_03849; F960_03848; F960_03847; F960_03831; F960_03166; F960_03167; F960_01006; F960_01005; F960_01480; F960_01481; F960_01482; F960_01483; F960_01484; F960_03521; F960_03522; F960_03545; F960_03703
Mixed, incl. Pertussis, and PapD-like superfamily: GCA_000747725_00244; F960_00578; F960_00579; F960_00580; F960_00581; F960_00582; F960_00583; F960_01795; F960_01794; F960_01793; F960_01062; F960_01063; F960_01064; F960_01065; F960_00197; F960_00196; F960_03905; F960_03904; F960_03903; F960_03198; F960_03199; F960_03200; F960_03201; F960_03202; F960_02643; F960_02642; F960_02641; F960_02640; F960_02639; F960_03619; F960_03853; F960_03852; F960_03851; F960_03850; F960_03849; F960_03848; F960_03847; F960_03831; F960_03166; F960_03167; F960_03521; F960_03522; F960_03545; F960_03703
Mixed, incl. Pertussis, and PapD-like superfamily: GCA_000747725_00244; F960_00578; F960_00579; F960_00580; F960_00581; F960_00582; F960_00583; F960_01795; F960_01794; F960_01793; F960_01062; F960_01063; F960_01064; F960_01065; F960_03198; F960_03199; F960_03200; F960_03201; F960_03202; F960_02643; F960_02642; F960_02641; F960_02640; F960_02639; F960_03619; F960_03853; F960_03852; F960_03851; F960_03850; F960_03849; F960_03848; F960_03847; F960_03831; F960_03166; F960_03167; F960_03521; F960_03522; F960_03545; F960_03703
Mixed, incl. Pertussis, and Pili assembly chaperone, N-terminal: GCA_000747725_00244; F960_00578; F960_00579; F960_00580; F960_00581; F960_00582; F960_00583; F960_01795; F960_01794; F960_01793; F960_01062; F960_01063; F960_01064; F960_01065; F960_03198; F960_03199; F960_03200; F960_03201; F960_03202; F960_03619; F960_03853; F960_03852; F960_03851; F960_03850; F960_03849; F960_03848; F960_03847; F960_03831; F960_03166; F960_03167; F960_03521; F960_03522; F960_03545; F960_03703
Mixed, incl. Adaptive Immune System, and Ankyrin repeat-containing domain superfamily: alaS; F960_04201; F960_04226; F960_00138; F960_04115; F960_04110; F960_03865; F960_02156; rapA; F960_01724; F960_01098; F960_01097; F960_01096; hscA; F960_00708; F960_03409; F960_00923; F960_03650; F960_03724; htpG; F960_02458
Pertussis, and Pili assembly chaperone, N-terminal: GCA_000747725_00244; F960_00578; F960_00579; F960_00580; F960_00581; F960_00582; F960_00583; F960_01062; F960_01063; F960_01064; F960_01065; F960_03198; F960_03199; F960_03200; F960_03202; F960_03852; F960_03850; F960_03849; F960_03847; F960_03831; F960_03166; F960_03167; F960_03521; F960_03522; F960_03545
Adhesion domain superfamily, and Pili assembly chaperone, bacterial: F960_01062; F960_01063; F960_01064; F960_01065; F960_03198; F960_03199; F960_03200; F960_03202; F960_03852; F960_03850; F960_03849; F960_03847; F960_03166; F960_03167
Pili assembly chaperone, bacterial, and FimA-like: F960_01065; F960_03198; F960_03199; F960_03200; F960_03202
Mixed, incl. Ankyrin repeat-containing domain superfamily, and SseB protein N-terminal domain: alaS; F960_04201; F960_04226; F960_00138; F960_04115; F960_03865; F960_02156; hscA; F960_00708; F960_03409; F960_00923; F960_03650; F960_03724; htpG; F960_02458
Pili assembly chaperone, bacterial, and FimA-like: F960_01062; F960_01063; F960_01064; F960_03166; F960_03167
Spore coat protein U, and Outer membrane usher protein: F960_00579; F960_00580; F960_00581; F960_00582; F960_00583
Mixed, incl. SseB protein N-terminal domain, and DKNYY family: F960_04201; hscA; F960_03409; F960_03724; htpG; F960_02458
Mixed, incl. Alginic acid metabolic process, and Tetracyclin repressor-like, C-terminal domain superfamily: F960_01795; F960_01794; F960_01793; F960_03619; F960_03703
PapD-like superfamily, and Outer membrane usher protein: F960_02643; F960_02642; F960_02641; F960_02640; F960_02639
Mixed, incl. Subtilase family, and AzlC protein: F960_01480; F960_01481; F960_01482; F960_01483; F960_01484
Mixed, incl. Fatty acid desaturase, and Peptide transmembrane transporter activity: F960_04145; F960_01124; F960_00774; F960_01535; F960_01536
Mixed, incl. Coiled stalk of trimeric autotransporter adhesin, and BamE-like: F960_01466; F960_01467; F960_04313; F960_04312; F960_04311; F960_04310; F960_01672; F960_01673; F960_01675; F960_03473; F960_03472
Mixed, incl. Coiled stalk of trimeric autotransporter adhesin, and BamE-like: F960_01466; F960_01467; F960_04313; F960_04312; F960_04311; F960_04310
Mostly uncharacterized, incl. Glycosyl hydrolase, five-bladed beta-propellor domain superfamily, and GDSL-like Lipase/Acylhydrolase family: F960_01306; F960_01305; F960_01304; F960_01389; F960_00302; F960_00333; F960_00334; F960_00276; F960_03489; F960_03490; F960_01386; F960_02174
Mixed, incl. GDSL-like Lipase/Acylhydrolase family, and Protein transporter activity: F960_01389; F960_00276; F960_03489; F960_03490; F960_01386; F960_02174
Mostly uncharacterized, incl. DoxX family, and Transcription regulator PadR, N-terminal: F960_01019; F960_01018; F960_01016; F960_01015; F960_01014; F960_01013; F960_01012; F960_01011; F960_01010; F960_01008; F960_01007
Mixed, incl. Transcription regulator PadR, N-terminal, and tRNA endonuclease-like domain superfamily: F960_01016; F960_01015; F960_01014; F960_01013; F960_01012
Mixed, incl. Gluconate transporter, and HTH-type transcriptional regulator YidZ, PBP2 domain: F960_02068; F960_00679; F960_00654; F960_00653; F960_00652; F960_00651; F960_02684
Mixed, incl. PQQ biosynthesis, and Quinate metabolic process: F960_00831; F960_00832; F960_00835; F960_02617; F960_02616; aroD; F960_03287; F960_02335; F960_00830; F960_03967; F960_00396; F960_02683; F960_00904; F960_00903; F960_00902; F960_00901; F960_00898; pqqE; pqqD; pqqC; pqqB; F960_03734; F960_03735; F960_03736
Mixed, incl. DHHA1 domain, and Ankyrin repeats: alaS; F960_04226; F960_04115; F960_02156; F960_00708; F960_03650
Mixed, incl. PQQ biosynthesis, and Quinate metabolic process: F960_02617; F960_02616; aroD; F960_03287; F960_03967; F960_00396; F960_02683; F960_00902; F960_00901; pqqE; pqqD; pqqC; pqqB; F960_03734; F960_03735; F960_03736
